Organism: Tsukamurella pulmonis. Proteins placed by automatic annotation (unreviewed entries).

Sub-pathway: L-tryptophan from chorismate
Step 1 of 5: anthranilate synthase (EC 4.1.3.27). Genes: trpE (SAMN04489765_2311, A0A1H1EQD5)
  chorismate + L-glutamine = anthranilate + pyruvate + L-glutamate + H(+) [RHEA:21732]
Step 2 of 5: anthranilate phosphoribosyltransferase (EC 2.4.2.18). Genes: trpD (SAMN04489765_3021, A0A1H1G073)
  N-(5-phospho-beta-D-ribosyl)anthranilate + diphosphate = 5-phospho-alpha-D-ribose 1-diphosphate + anthranilate [RHEA:11768]
Step 3 of 5: phosphoribosylanthranilate isomerase (EC 5.3.1.24). Genes: trpF (SAMN04489765_0575, A0A1H1B7C1)
  N-(5-phospho-beta-D-ribosyl)anthranilate = 1-(2-carboxyphenylamino)-1-deoxy-D-ribulose 5-phosphate [RHEA:21540]
Step 4 of 5: indole-3-glycerol-phosphate synthase (EC 4.1.1.48). Genes: trpC (SAMN04489765_2313, A0A1H1ESC3)
  1-(2-carboxyphenylamino)-1-deoxy-D-ribulose 5-phosphate + H(+) = (1S,2R)-1-C-(indol-3-yl)glycerol 3-phosphate + CO2 + H2O [RHEA:23476]
Step 5 of 5: tryptophan synthase (EC 4.2.1.20). Genes: trpB (SAMN04489765_2321, A0A1H1ER31), trpA (SAMN04489765_2322, A0A1H1ERV6), SAMN04489765_2381 (A0A1H1EW64)
  (1S,2R)-1-C-(indol-3-yl)glycerol 3-phosphate + L-serine = D-glyceraldehyde 3-phosphate + L-tryptophan + H2O [RHEA:10532]

Pathway: L-tryptophan biosynthesis (amino-acid biosynthesis) in Tsukamurella pulmonis.
